Gut microbiome atlas model msp_1948: Fatty acid biosynthesis
Organism: Faecalicatena orotica (metagenomic species pangenome msp_1948)
21 reactions.
The model file names no subsystems; reactions are grouped by the subsystem or pathway that their identifiers have in BiGG, VMH, KEGG or MetaCyc, so a group may be only a fragment of its pathway.

1. Acetyl-CoA:carbon-dioxide ligase (ADP-forming), EC 6.4.1.2
   ATP + Acetyl-CoA + H2CO3 <=> ADP + Phosphate + H+ + Malonyl-CoA  (cytosol)

2. malonyl-ACP:[acyl-carrier-protein] transferase, EC 2.3.1.0, 2.3.1.39, 2.3.1.85, 2.3.1.86
   Malonyl-CoA + ACP <=> CoA + Malonyl-acyl-carrierprotein-  (cytosol)

3. Octanoyl-[acyl-carrier protein]:malonyl-[acyl-carrier-protein], EC 2.3.1.41, 2.3.1.85, 2.3.1.86, 2.3.1.179, 2.3.1.180
   H+ + Octanoyl-ACP + Malonyl-acyl-carrierprotein- => CO2 + 3-oxodecanoyl-acp + ACP  (cytosol)

4. (3R)-3-Hydroxydecanoyl-[acyl-carrier-protein]:NADP+ oxidoreductase, EC 1.1.1.100, 2.3.1.85, 2.3.1.86
   NADPH + H+ + 3-oxodecanoyl-acp => NADP + (R)-3-Hydroxydecanoyl-[acyl-carrier protein]  (cytosol)

5. Tetradecanoyl-[acyl-carrier protein]:malonyl-[acyl-carrier-protein], EC 2.3.1.41, 2.3.1.85, 2.3.1.86, 2.3.1.179, 2.3.1.180
   H+ + Myristoyl-ACP + Malonyl-acyl-carrierprotein- => CO2 + 3-oxohexadecanoyl-acp + ACP  (cytosol)

6. (3R)-3-Hydroxypalmitoyl-[acyl-carrier-protein]:NADP+ oxidoreductase, EC 1.1.1.100, 2.3.1.85, 2.3.1.86
   NADPH + H+ + 3-oxohexadecanoyl-acp => NADP + R-3-hydroxypalmitoyl-acyl-carrierprotein-  (cytosol)

7. dodecanoyl-[acyl-carrier-protein]:malonyl-[acyl-carrier-protein], EC 2.3.1.41, 2.3.1.85, 2.3.1.86, 2.3.1.179, 2.3.1.180
   H+ + Dodecanoyl-ACP + Malonyl-acyl-carrierprotein- => CO2 + 3-oxotetradecanoyl-acp + ACP  (cytosol)

8. (3R)-3-Hydroxytetradecanoyl-[acyl-carrier-protein]:NADP+, EC 1.1.1.100, 2.3.1.85, 2.3.1.86
   NADPH + H+ + 3-oxotetradecanoyl-acp => NADP + HMA  (cytosol)

9. butyryl-[acyl-carrier protein]:malonyl-[acyl-carrier-protein], EC 2.3.1.41, 2.3.1.85, 2.3.1.86, 2.3.1.179, 2.3.1.180
   H+ + Butyryl-ACP + Malonyl-acyl-carrierprotein- => CO2 + 3-Oxohexanoyl-[acp] + ACP  (cytosol)

10. (3R)-3-Hydroxyhexanoyl-[acyl-carrier-protein]:NADP+ oxidoreductase, EC 1.1.1.100, 2.3.1.85, 2.3.1.86
   NADPH + H+ + 3-Oxohexanoyl-[acp] => NADP + D-3-Hydroxyhexanoyl-[acp]  (cytosol)

11. Acyl-[acyl-carrier-protein]:malonyl-[acyl-carrier-protein], EC 2.3.1.41, 2.3.1.85, 2.3.1.86, 2.3.1.179, 2.3.1.180
   H+ + Malonyl-acyl-carrierprotein- + Acetyl-ACP => CO2 + Acetoacetyl-ACP + ACP  (cytosol)

12. (3R)-3-Hydroxybutanoyl-[acyl-carrier protein]:NADP+ oxidoreductase, EC 1.1.1.100, 2.3.1.85, 2.3.1.86
   NADP + (R)-3-Hydroxybutanoyl-[acyl-carrier protein] <=> NADPH + H+ + Acetoacetyl-ACP  (cytosol)

13. Decanoyl-[acyl-carrier protein]:malonyl-[acyl-carrier-protein], EC 2.3.1.41, 2.3.1.85, 2.3.1.86, 2.3.1.179, 2.3.1.180
   H+ + Decanoyl-ACP + Malonyl-acyl-carrierprotein- => CO2 + 3-oxododecanoyl-acp + ACP  (cytosol)

14. (3R)-3-Hydroxydodecanoyl-[acyl-carrier-protein]:NADP+ oxidoreductase, EC 1.1.1.100, 2.3.1.85, 2.3.1.86
   NADPH + H+ + 3-oxododecanoyl-acp => NADP + D-3-Hydroxydodecanoyl-[acp]  (cytosol)

15. hexanoyl-[acyl-carrier protein]:malonyl-[acyl-carrier-protein], EC 2.3.1.41, 2.3.1.85, 2.3.1.86, 2.3.1.179, 2.3.1.180
   H+ + Hexanoyl-ACP + Malonyl-acyl-carrierprotein- => CO2 + 3-oxooctanoyl-acp + ACP  (cytosol)

16. (3R)-3-Hydroxyoctanoyl-[acyl-carrier-protein]:NADP+ oxidoreductase, EC 1.1.1.100, 2.3.1.85, 2.3.1.86
   NADPH + H+ + 3-oxooctanoyl-acp => NADP + (R)-3-Hydroxyoctanoyl-[acyl-carrier protein]  (cytosol)

17. Palmitate:CoA ligase (AMP-forming), EC 6.2.1.3
   ATP + CoA + H+ + Palmitate => PPi + AMP + Palmitoyl-CoA  (cytosol)

18. Dodecanoyl-[acyl-carrier-protein] hydrolase, EC 3.1.2.21, 3.1.2.14
   H2O + Dodecanoyl-ACP => H+ + ddca + ACP  (cytosol)

19. 3oxoacyl-acp reductase (c18:0), EC 1.1.1.100
   NADPH + H+ + 3-Oxostearoyl-[acp] => NADP + 3-Hydroxystearoyl-[acp]  (cytosol)

20. fatty-acyl-ACP hydrolase, EC 3.1.2.14, 3.1.2.-
   H2O + Decanoyl-ACP => H+ + Decanoate + ACP  (cytosol)

21. fatty-acyl-ACP hydrolase, EC 3.1.2.14, 3.1.2.-
   H2O + Octanoyl-ACP => H+ + octanoate + ACP  (cytosol)